Organism: Populus trichocarpa
Source: MapMan bin assignment (PLAZA 5.0)

Genes assigned to this bin (4):
- LOC18102075 (branched-chain-amino-acid aminotransferase 6)
- LOC7465551 (branched-chain amino acid aminotransferase 2, chloroplastic)
- LOC7467241 (branched-chain-amino-acid aminotransferase 2, chloroplastic)
- LOC7469663 (branched-chain-amino-acid aminotransferase 6)

MapMan bin: Amino acid metabolism > biosynthesis > pyruvate family > pyruvate-derived amino acids > valine/leucine/isoleucine aminotransferase
Identifier: 4.1.3.2.4
Parent bin: Amino acid metabolism > biosynthesis > pyruvate family > pyruvate-derived amino acids
